Exopolysaccharide biosynthesis - Bradyrhizobium barranii subsp. barranii
KEGG pathway bban00543
Organism: Bradyrhizobium barranii subsp. barranii (Prokaryotes > Bacteria > Alphaproteobacteria > Bradyrhizobium)
Projected from a reference pathway through KEGG orthologs, so not all of it need apply to this organism.
Class: Metabolism > Glycan biosynthesis and metabolism

[Genes]
J4G43_003375: MBOAT family protein [K19294]
J4G43_027970: MBOAT family protein [K19294]
J4G43_030160: MBOAT family protein [K19294]
J4G43_013040: serine acetyltransferase [K00640; EC 2.3.1.30]
J4G43_017900: hypothetical protein [K00640; EC 2.3.1.30]
J4G43_020290: serine O-acetyltransferase [K00640; EC 2.3.1.30]
cysE (J4G43_033495): serine O-acetyltransferase [K00640; EC 2.3.1.30]
J4G43_017960: UDP-N-acetylglucosamine--LPS N-acetylglucosamine transferase [K25903]
J4G43_017955: hypothetical protein [K25904]
